A KEGG organism pathway
Organism: Thermoactinomyces vulgaris (Prokaryotes > Bacteria > Bacilli > Thermoactinomyces)
Genes are placed on KEGG's reference pathway by orthology. The organism may not use every step.

Reaction sequence 1
Step 1: UMP <=> UDP. ATP + UMP <=> ADP + UDP (R00158, EC 2.7.4.22). Catalysed by uridylate kinase: AB849_010170.
Step 2: UDP <=> UTP. ATP + UDP <=> ADP + UTP (R00156, EC 2.7.4.6). Catalysed by nucleoside-diphosphate kinase: AB849_011960.
Step 3: UTP => CTP. ATP + UTP + Ammonia <=> ADP + Orthophosphate + CTP (R00571, EC 6.3.4.2). Catalysed by CTP synthase: AB849_005215. Alternatively: ATP + UTP + L-Glutamine + H2O <=> ADP + Orthophosphate + CTP + L-Glutamate (R00573, EC 6.3.4.2). Catalysed by CTP synthase: AB849_005215.
Step 4: CTP <=> CDP. ATP + CDP <=> ADP + CTP (R00570, EC 2.7.4.6). Catalysed by nucleoside-diphosphate kinase: AB849_011960.

Reaction sequence 2
Step 1: ADP => dADP. dADP + Thioredoxin disulfide + H2O <=> Thioredoxin + ADP (R02017, EC 1.17.4.1). Catalysed by ribonucleoside-diphosphate reductase alpha chain: AB849_011690, AB849_012670; ribonucleoside-diphosphate reductase beta chain: AB849_000040, AB849_010040, AB849_011685, AB849_013210.
Step 2: dADP => dATP. ATP + dADP <=> ADP + dATP (R01137, EC 2.7.4.6). Catalysed by nucleoside-diphosphate kinase: AB849_011960.
Step 3: New starting compound: GDP => dGDP. dGDP + Thioredoxin disulfide + H2O <=> GDP + Thioredoxin (R02019, EC 1.17.4.1). Catalysed by ribonucleoside-diphosphate reductase alpha chain: AB849_011690, AB849_012670; ribonucleoside-diphosphate reductase beta chain: AB849_000040, AB849_010040, AB849_011685, AB849_013210.
Step 4: dGDP => dGTP. ATP + dGDP <=> ADP + dGTP (R01857, EC 2.7.4.6). Catalysed by nucleoside-diphosphate kinase: AB849_011960.
Step 5: New starting compound: CDP => dCDP. dCDP + Thioredoxin disulfide + H2O <=> Thioredoxin + CDP (R02024, EC 1.17.4.1). Catalysed by ribonucleoside-diphosphate reductase alpha chain: AB849_011690, AB849_012670; ribonucleoside-diphosphate reductase beta chain: AB849_000040, AB849_010040, AB849_011685, AB849_013210.
Step 6: dCDP <=> dCTP. ATP + dCDP <=> ADP + dCTP (R02326, EC 2.7.4.6). Catalysed by nucleoside-diphosphate kinase: AB849_011960.
Step 7: New starting compound: UDP => dUDP. dUDP + Thioredoxin disulfide + H2O <=> Thioredoxin + UDP (R02018, EC 1.17.4.1). Catalysed by ribonucleoside-diphosphate reductase alpha chain: AB849_011690, AB849_012670; ribonucleoside-diphosphate reductase beta chain: AB849_000040, AB849_010040, AB849_011685, AB849_013210.
Step 8: dUDP <=> dUTP. ATP + dUDP <=> ADP + dUTP (R02331, EC 2.7.4.6). Catalysed by nucleoside-diphosphate kinase: AB849_011960.

Reaction sequence 3
Step 1: L-Glutamine => Carbamoyl phosphate. 2 ATP + L-Glutamine + HCO3- + H2O <=> 2 ADP + Orthophosphate + L-Glutamate + Carbamoyl phosphate (R00575, EC 6.3.5.5). Catalysed by carbamoyl-phosphate synthase large subunit: carB (AB849_009630); carbamoyl-phosphate synthase small subunit: carA (AB849_009625).
Step 2: Carbamoyl phosphate => N-Carbamoyl-L-aspartate. Carbamoyl phosphate + L-Aspartate <=> Orthophosphate + N-Carbamoyl-L-aspartate (R01397, EC 2.1.3.2). Catalysed by aspartate carbamoyltransferase catalytic subunit: AB849_009615.
Step 3: N-Carbamoyl-L-aspartate <=> (S)-Dihydroorotate. (S)-Dihydroorotate + H2O <=> N-Carbamoyl-L-aspartate (R01993, EC 3.5.2.3). Catalysed by dihydroorotase: AB849_009620.
Step 4: (S)-Dihydroorotate <=> Orotate. (S)-Dihydroorotate + Quinone <=> Orotate + Hydroquinone (R01868, EC 1.3.5.2). Catalysed by dihydroorotate dehydrogenase: AB849_005885.
Step 5: Orotate + 5-Phospho-alpha-D-ribose 1-diphosphate <=> Orotidine 5'-phosphate. Orotidine 5'-phosphate + Diphosphate <=> Orotate + 5-Phospho-alpha-D-ribose 1-diphosphate (R01870, EC 2.4.2.10). Catalysed by orotate phosphoribosyltransferase: AB849_009640.
Step 6: Orotidine 5'-phosphate => UMP. Orotidine 5'-phosphate <=> UMP + CO2 (R00965, EC 4.1.1.23). Catalysed by orotidine-5'-phosphate decarboxylase: AB849_009635.

Reaction sequence 4 (genes listed for only part of it)
Step 1: UDP => dUDP. Reaction R02018 (AB849_011690, AB849_012670, AB849_000040, AB849_010040, AB849_011685, AB849_013210), as in step 7 of reaction sequence 2.
Step 2: dUDP <=> dUTP. Reaction R02331 (AB849_011960), as in step 8 of reaction sequence 2.
Step 3: dUTP => dUMP. dUTP + H2O <=> dUMP + Diphosphate (R02100, EC 3.6.1.23). Catalysed by dUTP diphosphatase: AB849_010395.
Step 4: dUMP => dTMP. Reaction R02101 or R06613. No gene is listed for this step.
Step 5: dTMP => dTDP. ATP + dTMP <=> ADP + dTDP (R02094, EC 2.7.4.9). Catalysed by dTMP kinase: AB849_004460.
Step 6: dTDP <=> dTTP. ATP + dTDP <=> ADP + dTTP (R02093, EC 2.7.4.6). Catalysed by nucleoside-diphosphate kinase: AB849_011960.

Further reactions
Uracil => UMP. UMP + Diphosphate <=> Uracil + 5-Phospho-alpha-D-ribose 1-diphosphate (R00966, EC 2.4.2.9). Catalysed by uracil phosphoribosyltransferase: AB849_005350; pyrimidine operon attenuation protein / uracil phosphoribosyltransferase: pyrR (AB849_009605).
Uridine => UMP. ATP + Uridine <=> ADP + UMP (R00964, EC 2.7.1.48). Catalysed by uridine kinase: AB849_006935.
Uridine => UMP. UTP + Uridine <=> UDP + UMP (R00967). Catalysed by uridine kinase: AB849_006935.
Uridine => UMP. GTP + Uridine <=> GDP + UMP (R00968, EC 2.7.1.48). Catalysed by uridine kinase: AB849_006935.
Uridine => UMP. ITP + Uridine <=> IDP + UMP (R00970). Catalysed by uridine kinase: AB849_006935.
Uridine <=> Uracil. Uridine + Orthophosphate <=> Uracil + alpha-D-Ribose 1-phosphate (R01876, EC 2.4.2.2). Catalysed by pyrimidine-nucleoside phosphorylase: AB849_009235.
Uridine => UMP. dGTP + Uridine <=> dGDP + UMP (R01880). Catalysed by uridine kinase: AB849_006935.
Uridine => UMP. dTTP + Uridine <=> dTDP + UMP (R02097). Catalysed by uridine kinase: AB849_006935.
Uridine => UMP. dCTP + Uridine <=> dCDP + UMP (R02327). Catalysed by uridine kinase: AB849_006935.
Uridine => UMP. dUTP + Uridine <=> dUDP + UMP (R02332). Catalysed by uridine kinase: AB849_006935.
dUMP => dUDP. ATP + dUMP <=> ADP + dUDP (R02098, EC 2.7.4.9). Catalysed by dTMP kinase: AB849_004460.
Deoxyuridine => dUMP. ATP + Deoxyuridine <=> ADP + dUMP (R02099, EC 2.7.1.21). Catalysed by thymidine kinase: AB849_005285.
Deoxyuridine <=> Uracil. Deoxyuridine + Orthophosphate <=> Uracil + 2-Deoxy-D-ribose 1-phosphate (R02484, EC 2.4.2.2). Catalysed by pyrimidine-nucleoside phosphorylase: AB849_009235.
Thymidine => dTMP. ATP + Thymidine <=> ADP + dTMP (R01567, EC 2.7.1.21). Catalysed by thymidine kinase: AB849_005285.
Thymidine <=> Thymine + 2-Deoxy-D-ribose 1-phosphate. Thymidine + Orthophosphate <=> Thymine + 2-Deoxy-D-ribose 1-phosphate (R01570, EC 2.4.2.2). Catalysed by pyrimidine-nucleoside phosphorylase: AB849_009235.
dTTP => dTMP. dTTP + H2O <=> dTMP + Diphosphate (R11323, EC 3.6.1.-). Catalysed by nucleoside triphosphate pyrophosphatase: AB849_013030.
UTP => UMP. UTP + H2O <=> UMP + Diphosphate (R00662, EC 3.6.1.-). Catalysed by nucleoside triphosphate pyrophosphatase: AB849_013030.
CTP => CMP. CTP + H2O <=> CMP + Diphosphate (R00515, EC 3.6.1.-). Catalysed by nucleoside triphosphate pyrophosphatase: AB849_013030.
Cytosine <=> Cytidine. Cytidine + Orthophosphate <=> Cytosine + alpha-D-Ribose 1-phosphate (R02296, EC 2.4.2.2). Catalysed by pyrimidine-nucleoside phosphorylase: AB849_009235.
Cytidine => CMP. ATP + Cytidine <=> ADP + CMP (R00513, EC 2.7.1.48). Catalysed by uridine kinase: AB849_006935.
Cytidine => CMP. UTP + Cytidine <=> UDP + CMP (R00516). Catalysed by uridine kinase: AB849_006935.
CMP <=> CDP. ATP + CMP <=> ADP + CDP (R00512, EC 2.7.4.25). Catalysed by CMP/dCMP kinase: AB849_012060.
dCMP <=> dCDP. ATP + dCMP <=> ADP + dCDP (R01665, EC 2.7.4.25). Catalysed by CMP/dCMP kinase: AB849_012060.
2'-Deoxy-5-hydroxymethylcytidine-5'-diphosphate => 2'-Deoxy-5-hydroxymethylcytidine-5'-triphosphate. 2'-Deoxy-5-hydroxymethylcytidine-5'-diphosphate + ATP <=> 2'-Deoxy-5-hydroxymethylcytidine-5'-triphosphate + ADP (R00139, EC 2.7.4.6). Catalysed by nucleoside-diphosphate kinase: AB849_011960.
Deoxycytidine => Deoxyuridine. Deoxycytidine + H2O <=> Deoxyuridine + Ammonia (R02485, EC 3.5.4.5). Catalysed by cytidine deaminase: AB849_009245.
dCTP => dUTP. dCTP + H2O <=> dUTP + Ammonia (R02325, EC 3.5.4.13). Catalysed by dCTP deaminase: AB849_008655.
Cytidine => CMP. GTP + Cytidine <=> GDP + CMP (R00517, EC 2.7.1.48). Catalysed by uridine kinase: AB849_006935.
Cytidine => CMP. dATP + Cytidine <=> dADP + CMP (R01548). Catalysed by uridine kinase: AB849_006935.
Cytidine => Uridine. Cytidine + H2O <=> Uridine + Ammonia (R01878, EC 3.5.4.5). Catalysed by cytidine deaminase: AB849_009245.
Cytidine => CMP. dGTP + Cytidine <=> dGDP + CMP (R02091). Catalysed by uridine kinase: AB849_006935.
Cytidine => CMP. dCTP + Cytidine <=> dCDP + CMP (R02371). Catalysed by uridine kinase: AB849_006935.
Cytidine => CMP. dUTP + Cytidine <=> dUDP + CMP (R02372). Catalysed by uridine kinase: AB849_006935.
2',3'-Cyclic UMP => 3'-UMP. 2',3'-Cyclic UMP + H2O <=> 3'-UMP (R03538, EC 3.1.4.16). Catalysed by 2',3'-cyclic-nucleotide 2'-phosphodiesterase: AB849_010610.
2',3'-Cyclic CMP => 3'-CMP. 2',3'-Cyclic CMP + H2O <=> 3'-CMP (R03929, EC 3.1.4.16). Catalysed by 2',3'-cyclic-nucleotide 2'-phosphodiesterase: AB849_010610.

This pathway is Pyrimidine metabolism - Thermoactinomyces vulgaris.
KEGG pathway tvu00240
Class: Metabolism > Nucleotide metabolism

Modules complete in this genome
Pyrimidine ribonucleotide biosynthesis, UMP => UDP/UTP,CDP/CTP (M00052)
Deoxyribonucleotide biosynthesis, ADP/GDP/CDP/UDP => dATP/dGTP/dCTP/dUTP (M00053)
